One subsystem of EMBL GEMs Pedobacter glucosidilyticus DSM 23534, a genome-scale metabolic model of Pedobacter glucosidilyticus DSM 23534: 3 reactions and 5 genes.
The model file names no subsystems; reactions are grouped by the subsystem or pathway that their identifiers have in BiGG, VMH, KEGG or MetaCyc, so a group may be only a fragment of its pathway.

- ATP + Deoxycytidine -> ADP + DCMP + H+ in the cytosol. Deoxycytidine kinase (EC 2.7.1.145, 2.7.1.213, 2.7.1.74), encoded by WP_026903069.1.
- ATP + N2-Formyl-N1-(5-phospho-D-ribosyl)glycinamide + L-Glutamine + H2O -> ADP + 2-(Formamido)-N1-(5-phospho-D-ribosyl)acetamidine + L-Glutamate + 2 H+ + Phosphate in the cytosol. Phosphoribosylformylglycinamidine synthase (EC 6.3.5.3), encoded by WP_026902509.1 and WP_026903615.1 and WP_026905497.1.
- 2 H2O + O2 + Urate -> Allantoin + CO2 + Hydrogen peroxide in the cytosol. Uricase (EC 1.7.3.3), encoded by WP_026904724.1.

Subsystem: Nucleotides and nucleic acids